MapMan bin: Protein biosynthesis > translation initiation > Pre-Initiation Complex (PIC) module > eIF2 Met-tRNA binding factor activity > eIF2-GDP recycling complex (eIF2B) > component eIF2B-beta
Species: Arabidopsis thaliana
Database: MapMan bin assignment (PLAZA 5.0)
Identifier: 17.4.1.2.3.2
Parent bin: Protein biosynthesis > translation initiation > Pre-Initiation Complex (PIC) module > eIF2 Met-tRNA binding factor activity > eIF2-GDP recycling complex (eIF2B)

Genes assigned to this bin (1):
- AT3G07300 (NagB/RpiA/CoA transferase-like superfamily protein)
